# Egr3
Organism: Mus musculus (translated from human by orthology)
Identifier: P43300
Protein name: Early growth response protein 3

Regulation collected from pathway and interaction resources:
1. Signalling regulators without a cited paper, each activates Egr3: Klf4, Nfatc1, Nfatc2, Nfatc3 [Wang]
2. Creb1 (Cyclic AMP-responsive element-binding protein 1) induces transcription of Egr3 [ExTRI, NTNU.Curated; PMID 23318675]
3. Myc (Myc proto-oncogene protein) induces transcription of Egr3 [ARACNe-GTEx, DoRothEA-A, HTRI, HTRIdb, RegNetwork, TRED, DoRothEA confidence A; PMID 12695333]
4. Nab2 (NGFI-A-binding protein 2) represses transcription of Egr3 [SIGNOR; PMID 20506119]
5. Nfatc1 induces transcription of Egr3 [ExTRI, FANTOM4, KEGG, TRRUST, DoRothEA confidence A; PMID 9819402]
6. Nfatc2 (Nuclear factor of activated T-cells, cytoplasmic 2) induces transcription of Egr3 [ExTRI, FANTOM4, KEGG, TRRUST, DoRothEA confidence A; PMID 9819402]
7. Srf (Serum response factor) induces transcription of Egr3 [ARACNe-GTEx, ENCODE-proximal, ExTRI, HOCOMOCO, JASPAR, NTNU.Curated, Pavlidis2021, ReMap, DoRothEA confidence B; PMID 23318675]
8. Binding partners, no direction known: Egr2 [Cui2007, Wang]